Isopentenyl diphosphate biosynthesis via DXP pathway in Pseudovibrio exalbescens

Class: Isoprenoid biosynthesis. Proteins placed by automatic annotation (unreviewed entries).

Sub-pathway: isopentenyl diphosphate from 1-deoxy-D-xylulose 5-phosphate
Step 1 of 6: 1-deoxy-D-xylulose-5-phosphate reductoisomerase (EC 1.1.1.267). Genes: dxr (A3843_12935, A0A1U7JFL3)
  2-C-methyl-D-erythritol 4-phosphate + NADP(+) = 1-deoxy-D-xylulose 5-phosphate + NADPH + H(+) [RHEA:13717]
Step 3 of 6: 4-(cytidine 5'-diphospho)-2-C-methyl-D-erythritol kinase (EC 2.7.1.148). Genes: ispE (A3843_02540, A0A1U7JKI5)
  4-CDP-2-C-methyl-D-erythritol + ATP = 4-CDP-2-C-methyl-D-erythritol 2-phosphate + ADP + H(+) [RHEA:18437]
Step 4 of 6: 2-C-methyl-D-erythritol 2,4-cyclodiphosphate synthase (EC 4.6.1.12); 2-C-methyl-D-erythritol 4-phosphate cytidylyltransferase (EC 2.7.7.60). Genes: ispDF (A3843_12680, A0A1U7JG62)
  4-CDP-2-C-methyl-D-erythritol 2-phosphate = 2-C-methyl-D-erythritol 2,4-cyclic diphosphate + CMP [RHEA:23864]
  2-C-methyl-D-erythritol 4-phosphate + CTP + H(+) = 4-CDP-2-C-methyl-D-erythritol + diphosphate [RHEA:13429]
Step 5 of 6: (E)-4-hydroxy-3-methylbut-2-enyl-diphosphate synthase (flavodoxin) (EC 1.17.7.3). Genes: ispG (A3843_05990, A0A1U7JJH0)
  (2E)-4-hydroxy-3-methylbut-2-enyl diphosphate + oxidized [flavodoxin] + H2O + 2 H(+) = 2-C-methyl-D-erythritol 2,4-cyclic diphosphate + reduced [flavodoxin] [RHEA:43604]
Step 6 of 6: 4-hydroxy-3-methylbut-2-enyl diphosphate reductase (EC 1.17.7.4). Genes: ispH (A3843_17715, A0A1U7JCT7)
  dimethylallyl diphosphate + 2 oxidized [2Fe-2S]-[ferredoxin] + H2O = (2E)-4-hydroxy-3-methylbut-2-enyl diphosphate + 2 reduced [2Fe-2S]-[ferredoxin] + 2 H(+) [RHEA:24825]
  isopentenyl diphosphate + 2 oxidized [2Fe-2S]-[ferredoxin] + H2O = (2E)-4-hydroxy-3-methylbut-2-enyl diphosphate + 2 reduced [2Fe-2S]-[ferredoxin] + 2 H(+) [RHEA:24488]
